Pathway: Alanine, aspartate and glutamate metabolism - Actinopolyspora erythraea
KEGG pathway aey00250
Organism: Actinopolyspora erythraea (Prokaryotes > Bacteria > Actinomycetota > Actinopolyspora)
The steps and any description are KEGG's general ones. This genome's genes are matched to them by orthology.
Only part of this genome's gene assignments is listed here.
Class: Metabolism > Amino acid metabolism

## Reactions
- 4-Aminobutanoate <=> Succinate semialdehyde. 4-Aminobutanoate + 2-Oxoglutarate <=> Succinate semialdehyde + L-Glutamate (R01648, EC 2.6.1.19). Catalysed by 4-aminobutyrate aminotransferase: CDG81_08950, CDG81_11250.
- L-Glutamate <=> Ammonia + 2-Oxoglutarate. L-Glutamate + NAD+ + H2O <=> 2-Oxoglutarate + Ammonia + NADH + H+ (R00243, EC 1.4.1.2). Catalysed by glutamate dehydrogenase: CDG81_05675.
- L-Glutamate <=> Ammonia + 2-Oxoglutarate. L-Glutamate + NADP+ + H2O <=> 2-Oxoglutarate + Ammonia + NADPH + H+ (R00248, EC 1.4.1.13). Catalysed by glutamate synthase (NADPH) large chain: CDG81_10115; glutamate synthase (NADPH) small chain: gltD (CDG81_10120).
- L-Glutamine + 2-Oxoglutarate => L-Glutamate. 2 L-Glutamate + NADP+ <=> L-Glutamine + 2-Oxoglutarate + NADPH + H+ (R00114, EC 1.4.1.13). Catalysed by glutamate synthase (NADPH) large chain: CDG81_10115; glutamate synthase (NADPH) small chain: gltD.
- L-Glutamate => L-Glutamine. ATP + L-Glutamate + Ammonia <=> ADP + Orthophosphate + L-Glutamine (R00253, EC 6.3.1.2). Catalysed by glutamine synthetase: glnA (CDG81_06740), glnA (CDG81_16415).
- L-Glutamine => Ammonia + L-Glutamate. L-Glutamine + H2O <=> L-Glutamate + Ammonia (R00256, EC 3.5.1.2, 6.3.5.5). Catalysed by carbamoyl-phosphate synthase large subunit: carB (CDG81_15010); carbamoyl-phosphate synthase small subunit: CDG81_15015; phosphoribosylformylglycinamidine synthase subunit PurQ / glutaminase: CDG81_22895.
- L-Glutamine => Carbamoyl phosphate. 2 ATP + L-Glutamine + HCO3- + H2O <=> 2 ADP + Orthophosphate + L-Glutamate + Carbamoyl phosphate (R00575, EC 6.3.5.5). Catalysed by carbamoyl-phosphate synthase large subunit: carB; carbamoyl-phosphate synthase small subunit: CDG81_15015.
- (S)-1-Pyrroline-5-carboxylate <=> L-Glutamate. (S)-1-Pyrroline-5-carboxylate + NAD+ + 2 H2O <=> L-Glutamate + NADH + H+ (R00707, EC 1.2.1.88). Catalysed by 1-pyrroline-5-carboxylate dehydrogenase: pruA (CDG81_15490).
- (S)-1-Pyrroline-5-carboxylate <=> L-Glutamate. (S)-1-Pyrroline-5-carboxylate + NADP+ + 2 H2O <=> L-Glutamate + NADPH + H+ (R00708, EC 1.2.1.88). Catalysed by 1-pyrroline-5-carboxylate dehydrogenase: pruA.
- Pyruvate => L-Alanine. L-Alanine + NAD+ + H2O <=> Pyruvate + Ammonia + NADH + H+ (R00396, EC 1.4.1.1). Catalysed by alanine dehydrogenase: ald (CDG81_04760).
- L-Aspartate <=> Oxaloacetate. L-Aspartate + 2-Oxoglutarate <=> Oxaloacetate + L-Glutamate (R00355, EC 2.6.1.1). Catalysed by aspartate aminotransferase: CDG81_20255.
- L-Aspartate <=> L-Asparagine. ATP + L-Aspartate + L-Glutamine + H2O <=> AMP + Diphosphate + L-Asparagine + L-Glutamate (R00578, EC 6.3.5.4). Catalysed by asparagine synthase (glutamine-hydrolysing): asnB (CDG81_07100), asnB (CDG81_13320), asnB (CDG81_16275), asnB (CDG81_16865), asnB (CDG81_21385).
- L-Aspartate => N-(L-Arginino)succinate. ATP + L-Citrulline + L-Aspartate <=> AMP + Diphosphate + N-(L-Arginino)succinate (R01954, EC 6.3.4.5). Catalysed by argininosuccinate synthase: CDG81_09920.
- N-(L-Arginino)succinate => Fumarate. N-(L-Arginino)succinate <=> Fumarate + L-Arginine (R01086, EC 4.3.2.1). Catalysed by argininosuccinate lyase: argH (CDG81_09925).
